Pathway: beta-Alanine metabolism - Rufibacter radiotolerans
KEGG pathway ruf00410
Organism: Rufibacter radiotolerans (Prokaryotes > Bacteria > Bacteroidota > Rufibacter)
Genes are placed on KEGG's reference pathway by orthology. The organism may not use every step.
Only part of this genome's gene assignments is listed here.
Class: Metabolism > Metabolism of other amino acids

Reactions:
* beta-Alanine => Pantothenate. ATP + (R)-Pantoate + beta-Alanine <=> AMP + Diphosphate + Pantothenate (R02473, EC 6.3.2.1). Catalysed by pantoate--beta-alanine ligase: TH63_17445.
* L-Aspartate => beta-Alanine. L-Aspartate <=> beta-Alanine + CO2 (R00489, EC 4.1.1.11). Catalysed by aspartate 1-decarboxylase: TH63_17440.
* 3-Aminopropanal => beta-Alanine. 3-Aminopropanal + NAD+ + H2O <=> beta-Alanine + NADH + H+ (R00904, EC 1.2.1.3). Catalysed by aldehyde dehydrogenase (NAD+): TH63_00475.
* 4-Aminobutyraldehyde => 4-Aminobutanoate. 4-Aminobutyraldehyde + NAD+ + H2O <=> 4-Aminobutanoate + NADH + H+ (R02549, EC 1.2.1.3). Catalysed by aldehyde dehydrogenase (NAD+): TH63_00475.
